Protein lipoylation via endogenous pathway in Mycobacterium asiaticum

Class: Protein modification. Proteins placed by automatic annotation (unreviewed entries).

Sub-pathway: protein N(6)-(lipoyl)lysine from octanoyl-[acyl-carrier-protein]
Step 1 of 2: lipoyl(octanoyl) transferase (EC 2.3.1.181). Genes: lipB (A5636_23115, A0A1A3N624)
  octanoyl-[ACP] + L-lysyl-[protein] = N(6)-octanoyl-L-lysyl-[protein] + holo-[ACP] + H(+) [RHEA:17665]
Step 2 of 2: lipoyl synthase (EC 2.8.1.8). Genes: lipA (A5636_23110, A0A1A3N7D4)
  [[Fe-S] cluster scaffold protein carrying a second [4Fe-4S](2+) cluster] + N(6)-octanoyl-L-lysyl-[protein] + 2 oxidized [2Fe-2S]-[ferredoxin] + 2 S-adenosyl-L-methionine + 4 H(+) = [[Fe-S] cluster scaffold protein] + N(6)-[(R)-dihydrolipoyl]-L-lysyl-[protein] + 4 Fe(3+) + 2 hydrogen sulfide + 2 5'-deoxyadenosine + 2 L-methionine + 2 reduced [2Fe-2S]-[ferredoxin] [RHEA:16585]
